L-proline degradation into L-glutamate in Methylorubrum extorquens AM1

Class: Amino-acid degradation. Proteins placed by automatic annotation (unreviewed entries).

Sub-pathway: L-glutamate from L-proline
Step 2 of 2: L-glutamate gamma-semialdehyde dehydrogenase (EC 1.2.1.88); proline dehydrogenase (EC 1.5.5.2). Genes: putA (MexAM1_META1p0211, C5AP68)
  L-glutamate 5-semialdehyde + NAD(+) + H2O = L-glutamate + NADH + 2 H(+) [RHEA:30235]
  L-proline + a quinone = (S)-1-pyrroline-5-carboxylate + a quinol + H(+) [RHEA:23784]
